L-phenylalanine biosynthesis in Thermochromatium tepidum ATCC 43061

Class: Amino-acid biosynthesis. Proteins placed by automatic annotation (unreviewed entries).

Sub-pathway: phenylpyruvate from prephenate
Step 1 of 1: prephenate dehydratase (EC 4.2.1.51); chorismate mutase (EC 5.4.99.5). Genes: pheA (E6P07_07680, A0A6I6DYZ1)
  prephenate + H(+) = 3-phenylpyruvate + CO2 + H2O [RHEA:21648]
  chorismate = prephenate [RHEA:13897]
